Pathway: Base excision repair - Mycolicibacterium parafortuitum
KEGG pathway mpat03410
Organism: Mycolicibacterium parafortuitum (Prokaryotes > Bacteria > Actinomycetota > Mycolicibacterium)
Projected from a reference pathway through KEGG orthologs, so not all of it need apply to this organism.
Only part of this genome's gene assignments is listed here.
Class: Genetic Information Processing > Replication and repair

Genes
  xth_1 (MPNTM1_00021): exodeoxyribonuclease III [K01142; EC 3.1.11.2]
  xth_2 (MPNTM1_00666): exodeoxyribonuclease III [K01142; EC 3.1.11.2]
  tag (MPNTM1_02745): DNA-3-methyladenine glycosylase I [K01246; EC 3.2.2.20]
  ligA (MPNTM1_04946): DNA ligase (NAD+) [K01972; EC 6.5.1.2]
  mutY (MPNTM1_01893): A/G-specific adenine glycosylase [K03575; EC 3.2.2.31]
  ung (MPNTM1_04909): uracil-DNA glycosylase [K03648; EC 3.2.2.27]
  nth (MPNTM1_01826): endonuclease III [K10773; EC 3.2.2.-, 4.2.99.18]
  MPNTM1_02888: DNA-3-methyladenine glycosylase [K13529; EC 3.2.2.21]
